A KEGG organism pathway
Organism: Roseiflexus sp. RS-1 (Prokaryotes > Bacteria > Chloroflexota > Roseiflexus)
Genes are placed on KEGG's reference pathway by orthology. The organism may not use every step.

Reactions:
- Benzoyl phosphate => Benzoate. Benzoyl phosphate + H2O <=> Benzoate + Orthophosphate (R01421, EC 3.6.1.7). Catalysed by acylphosphatase: RoseRS_0311.
- Thiobenzamide => Thiobenzamide S-oxide. Thiobenzamide + Oxygen + NADPH + H+ <=> Thiobenzamide S-oxide + NADP+ + H2O (R07836, EC 1.14.13.-). Catalysed by monooxygenase: RoseRS_2413.
- Thiobenzamide S-oxide => Thiobenzamide S,S-dioxide. Thiobenzamide S-oxide + NADPH + H+ + Oxygen <=> Thiobenzamide S,S-dioxide + NADP+ + H2O (R07837, EC 1.14.13.-). Catalysed by monooxygenase: RoseRS_2413.
- Benzamide => Benzoate. Benzamide + H2O <=> Benzoate + Ammonia (R05590, EC 3.5.1.4). Catalysed by amidase: RoseRS_1254.

The pathway described above: Aminobenzoate degradation - Roseiflexus sp. RS-1
KEGG pathway rrs00627
Class: Metabolism > Xenobiotics biodegradation and metabolism
